Solute transport > carrier-mediated transport > MFS superfamily > SP family > hexose transporter (SGB/GlcT)
Brassica rapa, MapMan bin assignment (PLAZA 5.0)

Identifier: 24.2.2.1.1
Parent bin: Solute transport > carrier-mediated transport > MFS superfamily > SP family

Genes assigned to this bin (4):
BraA03t10086Z, BraA07t30279Z, BraA07t31017Z, BraA10t44357Z
